# Pantothenate and CoA biosynthesis - Xanthomonas graminis
KEGG pathway xgm00770
Organism: Xanthomonas graminis (Prokaryotes > Bacteria > other Gammaproteobacteria > Xanthomonas)
Derived from the reference map by orthology, which does not show that the pathway is active here.
Only part of this genome's gene assignments is listed here.
Class: Metabolism > Metabolism of cofactors and vitamins

## Pantothenate biosynthesis, valine/L-aspartate => pantothenate (module M00119, partly present)
1. L-Valine <=> 3-Methyl-2-oxobutanoic acid. L-Valine + 2-Oxoglutarate <=> 3-Methyl-2-oxobutanoic acid + L-Glutamate (R01214, EC 2.6.1.42). Catalysed by branched-chain amino acid aminotransferase: KFS84_16260.
2. 3-Methyl-2-oxobutanoic acid => 2-Dehydropantoate. 5,10-Methylenetetrahydrofolate + 3-Methyl-2-oxobutanoic acid + H2O <=> Tetrahydrofolate + 2-Dehydropantoate (R01226, EC 2.1.2.11). Catalysed by 3-methyl-2-oxobutanoate hydroxymethyltransferase: panB (KFS84_11700).
3. 2-Dehydropantoate <=> (R)-Pantoate. Reaction R02472.
4. New starting compound: L-Aspartate => beta-Alanine. L-Aspartate <=> beta-Alanine + CO2 (R00489, EC 4.1.1.11). Catalysed by aspartate 1-decarboxylase: KFS84_11690.
5. (R)-Pantoate + beta-Alanine => Pantothenate. ATP + (R)-Pantoate + beta-Alanine <=> AMP + Diphosphate + Pantothenate (R02473, EC 6.3.2.1). Catalysed by pantoate--beta-alanine ligase: panC (KFS84_11695).

## Further reactions
  Pantetheine 4'-phosphate <=> Dephospho-CoA. ATP + Pantetheine 4'-phosphate <=> Diphosphate + Dephospho-CoA (R03035, EC 2.7.7.3). Catalysed by pantetheine-phosphate adenylyltransferase: coaD (KFS84_07705).
  Dephospho-CoA => CoA. ATP + Dephospho-CoA <=> ADP + CoA (R00130, EC 2.7.1.24). Catalysed by dephospho-CoA kinase: coaE (KFS84_15370).
  Pantetheine 4'-phosphate <=> Dephospho-CoA. Dephospho-CoA + H2O <=> Pantetheine 4'-phosphate + AMP (R03036, EC 3.6.1.9). Catalysed by nucleoside triphosphate diphosphatase: mazG (KFS84_07120).
  Pyruvate => (S)-2-Acetolactate. (S)-2-Acetolactate + CO2 <=> 2 Pyruvate (R00226, EC 2.2.1.6). Catalysed by acetolactate synthase II small subunit: KFS84_04625.
  (S)-2-Acetolactate => (R)-2,3-Dihydroxy-3-methylbutanoate. (R)-2,3-Dihydroxy-3-methylbutanoate + NADP+ <=> (S)-2-Acetolactate + NADPH + H+ (R04439, EC 1.1.1.86). Catalysed by ketol-acid reductoisomerase: ilvC (KFS84_04635).
  (R)-2,3-Dihydroxy-3-methylbutanoate => 3-Methyl-2-oxobutanoic acid. (R)-2,3-Dihydroxy-3-methylbutanoate <=> 3-Methyl-2-oxobutanoic acid + H2O (R04441, EC 4.2.1.9). Catalysed by dihydroxy-acid dehydratase: ilvD (KFS84_02285).

## Modules complete in this genome
  Valine/isoleucine biosynthesis, pyruvate => valine / 2-oxobutanoate => isoleucine (M00019)
  Coenzyme A biosynthesis, pantothenate => CoA (M00120)
